Organism: Nanobdella aerobiophila, genome GCF_023169545.1 (Other_Archaea); 4 of 18 orthologous groups of one pathway present.

- TpiA, Triosephosphate isomerase (COG0149; EC 5.3.1.1): MJ2HA_RS02725 (WP_258393017.1, 220 aa)
  D-glyceraldehyde 3-phosphate = dihydroxyacetone phosphate
- ApgM, Phosphoglycerate mutase, BPG-independent, archaeal type (COG3635; EC 5.4.2.12): MJ2HA_RS03745 (WP_258393208.1, 411 aa)
  (2R)-2-phosphoglycerate = (2R)-3-phosphoglycerate
- Eno, Enolase (COG0148; EC 4.2.1.11): MJ2HA_RS02065 (WP_258392898.1, 391 aa)
  (2R)-2-phosphoglycerate = phosphoenolpyruvate + H2O
- PykF, Pyruvate kinase (COG0469; EC 2.7.1.40): MJ2HA_RS01935 (WP_258392873.1, 443 aa)
  pyruvate + ATP = phosphoenolpyruvate + ADP + H(+)
Not found in this genome: Glk (COG0837), Hxk (COG5026), Pgi (COG0166), OxdD (COG2140), PfkA (COG0205), RbsK (COG0524), Pfk2 (COG4809), Fba (COG0191), Fba1 (COG3588), FbaB (COG1830), GapA (COG0057), Pgk (COG0126), GpmA (COG0588), GpmI (COG0696)

Pathway or system: Glycolysis.
